# Protein processing in endoplasmic reticulum - Paenibacillus nitricinens
KEGG pathway pnj04141
Organism: Paenibacillus nitricinens (Prokaryotes > Bacteria > Bacilli > Paenibacillus)
Projected from a reference pathway through KEGG orthologs, so not all of it need apply to this organism.
Only part of this genome's gene assignments is listed here.
Class: Genetic Information Processing > Folding, sorting and degradation

Genes
- htpG (ACN6KS_17785): molecular chaperone HtpG [K04079]
